KBase model GCF_000746585.1: Fatty acid elongation
Organism: Rickettsiales bacterium Ac37b
12 reactions and 2 genes.
The model file names no subsystems; reactions are grouped by the subsystem or pathway that their identifiers have in BiGG, VMH, KEGG or MetaCyc, so a group may be only a fragment of its pathway.

1. (S)-3-Hydroxyhexadecanoyl-CoA:NAD+ oxidoreductase (rxn03239_c0), EC 1.1.1.211, 1.1.1.35
   NAD + (S)-3-Hydroxyhexadecanoyl-CoA ⇌ NADH + H+ + 3-Oxopalmitoyl-CoA  (cytosol)
   Genes: NOVO_RS02030
   KEGG R04737

2. myristoyl-CoA:acetylCoA C-myristoyltransferase (rxn02804_c0), EC 2.3.1.155, 2.3.1.16
   Acetyl-CoA + Myristoyl-CoA ⇌ CoA + 3-Oxopalmitoyl-CoA  (cytosol)
   Genes: NOVO_RS05570
   KEGG R03991

3. Hexanoyl-CoA:acetyl-CoA C-acyltransferase (rxn03248_c0), EC 2.3.1.16
   Acetyl-CoA + Hexanoyl-CoA ⇌ CoA + 3-Oxooctanoyl-CoA  (cytosol)
   Genes: NOVO_RS05570
   KEGG R04747

4. (S)-Hydroxyoctanoyl-CoA:NAD+ oxidoreductase (rxn03246_c0), EC 1.1.1.211, 1.1.1.35
   NAD + (S)-Hydroxyoctanoyl-CoA ⇌ NADH + H+ + 3-Oxooctanoyl-CoA  (cytosol)
   Genes: NOVO_RS02030
   KEGG R04745

5. (S)-3-Hydroxytetradecanoyl-CoA:NAD+ oxidoreductase (rxn06777_c0), EC 1.1.1.211, 1.1.1.35
   NAD + (S)-3-Hydroxytetradecanoyl-CoA ⇌ NADH + H+ + 3-Oxotetradecanoyl-CoA  (cytosol)
   Genes: NOVO_RS02030
   KEGG R04739

6. Lauroyl-CoA:acetyl-CoA C-acyltransferase (rxn06510_c0), EC 2.3.1.16
   Acetyl-CoA + Lauroyl-CoA ⇌ CoA + 3-Oxotetradecanoyl-CoA  (cytosol)
   Genes: NOVO_RS05570
   KEGG R03858

7. (S)-Hydroxydecanoyl-CoA:NAD+ oxidoreductase (rxn03244_c0), EC 1.1.1.211, 1.1.1.35
   NAD + (S)-Hydroxydecanoyl-CoA ⇌ NADH + H+ + 3-Oxodecanoyl-CoA  (cytosol)
   Genes: NOVO_RS02030
   KEGG R04743

8. Octanoyl-CoA:acetyl-CoA C-acyltransferase (rxn02680_c0), EC 2.3.1.16
   Acetyl-CoA + Octanoyl-CoA ⇌ CoA + 3-Oxodecanoyl-CoA  (cytosol)
   Genes: NOVO_RS05570
   KEGG R03778

9. Decanoyl-CoA:acetyl-CoA C-acyltransferase (rxn03243_c0), EC 2.3.1.16
   Acetyl-CoA + Decanoyl-CoA ⇌ CoA + 3-Oxododecanoyl-CoA  (cytosol)
   Genes: NOVO_RS05570
   KEGG R04742

10. (S)-3-Hydroxydodecanoyl-CoA:NAD+ oxidoreductase (rxn03242_c0), EC 1.1.1.211, 1.1.1.35
   NAD + (S)-3-Hydroxydodecanoyl-CoA ⇌ NADH + H+ + 3-Oxododecanoyl-CoA  (cytosol)
   Genes: NOVO_RS02030
   KEGG R04741

11. (S)-Hydroxyhexanoyl-CoA:NAD+ oxidoreductase (rxn03249_c0), EC 1.1.1.211, 1.1.1.35
   NAD + (S)-Hydroxyhexanoyl-CoA ⇌ NADH + H+ + 3-Oxohexanoyl-CoA  (cytosol)
   Genes: NOVO_RS02030
   KEGG R04748

12. butanoyl-CoA:acetyl-CoA C-butanoyltransferase (rxn00874_c0), EC 2.3.1.16, 2.3.1.9
   Acetyl-CoA + Butyryl-CoA ⇌ CoA + 3-Oxohexanoyl-CoA  (cytosol)
   Genes: NOVO_RS05570 or NOVO_RS05570
   KEGG R01177

Genes: NOVO_RS02030, NOVO_RS05570